IMP biosynthesis via de novo pathway in Sulfurisphaera tokodaii str. 7

Class: Purine metabolism. Proteins placed by automatic annotation (unreviewed entries).

Sub-pathway: 5-amino-1-(5-phospho-D-ribosyl)imidazole from N(2)-formyl-N(1)-(5-phospho-D-ribosyl)glycinamide
Step 1 of 2: phosphoribosylformylglycinamidine synthase (EC 6.3.5.3). Genes: purS (STK_14935, F9VNF4)
  N(2)-formyl-N(1)-(5-phospho-beta-D-ribosyl)glycinamide + L-glutamine + ATP + H2O = 2-formamido-N(1)-(5-O-phospho-beta-D-ribosyl)acetamidine + L-glutamate + ADP + phosphate + H(+) [RHEA:17129]
Step 1 of 2: phosphoribosylformylglycinamidine synthase (EC 6.3.5.3); glutaminase (EC 3.5.1.2). Genes: purQ (STK_14940, F9VNF5)
  N(2)-formyl-N(1)-(5-phospho-beta-D-ribosyl)glycinamide + L-glutamine + ATP + H2O = 2-formamido-N(1)-(5-O-phospho-beta-D-ribosyl)acetamidine + L-glutamate + ADP + phosphate + H(+) [RHEA:17129]
  L-glutamine + H2O = L-glutamate + NH4(+) [RHEA:15889]

Sub-pathway: 5-amino-1-(5-phospho-D-ribosyl)imidazole-4-carboxylate from 5-amino-1-(5-phospho-D-ribosyl)imidazole (N5-CAIR route)
Step 1 of 2: 5-(carboxyamino)imidazole ribonucleotide synthase (EC 6.3.4.18). Genes: purK (STK_08070, Q973U0)
  5-amino-1-(5-phospho-beta-D-ribosyl)imidazole + hydrogencarbonate + ATP = 5-carboxyamino-1-(5-phospho-D-ribosyl)imidazole + ADP + phosphate + 2 H(+) [RHEA:19317]
Step 2 of 2: 5-(carboxyamino)imidazole ribonucleotide mutase (EC 5.4.99.18). Genes: purE (STK_08060, Q973U1)
  5-carboxyamino-1-(5-phospho-D-ribosyl)imidazole + H(+) = 5-amino-1-(5-phospho-D-ribosyl)imidazole-4-carboxylate [RHEA:13193]

Sub-pathway: 5-amino-1-(5-phospho-D-ribosyl)imidazole-4-carboxamide from 5-amino-1-(5-phospho-D-ribosyl)imidazole-4-carboxylate
Step 2 of 2: adenylosuccinate lyase (EC 4.3.2.2). Genes: purB (STK_02880, Q975Z0)
  (2S)-2-[5-amino-1-(5-phospho-beta-D-ribosyl)imidazole-4-carboxamido]succinate = 5-amino-1-(5-phospho-beta-D-ribosyl)imidazole-4-carboxamide + fumarate [RHEA:23920]
  N(6)-(1,2-dicarboxyethyl)-AMP = fumarate + AMP [RHEA:16853]

Sub-pathway: N(1)-(5-phospho-D-ribosyl)glycinamide from 5-phospho-alpha-D-ribose 1-diphosphate
Step 1 of 2: amidophosphoribosyltransferase (EC 2.4.2.14). Genes: purF (STK_14960, F9VNF6), ST1497 (STK_14970, F9VNF7)
  5-phospho-beta-D-ribosylamine + L-glutamate + diphosphate = 5-phospho-alpha-D-ribose 1-diphosphate + L-glutamine + H2O [RHEA:14905]

Not placed at a step:
Other members. Genes: purD (STK_14980, F9VNF8)
